Type V secretion system in Shimwellia blattae DSM 4481 NBRC 105725

Genome GCF_000262305.1 (Gammaproteobacteria); 3 of 4 orthologous groups present.

- FhaC, Two-partner (type Vb) secretion system  protein, HlyB/FhaC/ShlB/HecB family (COG2831): EBL_RS04575 (WP_232001914.1, 554 aa)
- TamB, Autotransporter translocation and assembly protein TamB (COG2911): EBL_RS17170 (WP_002441671.1, 1260 aa)
- EstA, Secreted esterase EstA, contains T5SS autotransporter beta-barrel domain (COG5571): EBL_RS00640 (WP_002440657.1, 235 aa)
Not found in this genome: Hia (COG5295)
